# Misp3
Organism: Mus musculus (translated from human by orthology)
Evidence: text mining, prediction, high-throughput screens or automatic expansion of pathway diagrams; not curated as such by hand
Identifier: A0A087WQ89

Text-mined or predicted regulation:
1. Transcription factors without a cited paper, each regulates transcription of Misp3: Foxp2, Thap1 [ReMap, DoRothEA confidence D]